Organism: Aegilops tauschii
Source: MapMan bin assignment (PLAZA 5.0)

Genes assigned to this bin (2):
- AET1Gv20088100
- AET4Gv20808600

MapMan bin: Cell cycle organisation > cytokinesis > cell-plate formation > phragmoplastin-interacting factor (PHIP1)
Identifier: 13.4.2.7
Parent bin: Cell cycle organisation > cytokinesis > cell-plate formation
